Organism: Lolium perenne
Source: MapMan bin assignment (PLAZA 5.0)

Genes assigned to this bin (1):
- V3.Lp_chr7_0.1G350

MapMan bin: External stimuli response > symbiont > symbiosis signalling pathway > CCaMK-IPD3 kinase complex > component IPD3/CYCLOPS
Identifier: 26.10.1.5.2
Parent bin: External stimuli response > symbiont > symbiosis signalling pathway > CCaMK-IPD3 kinase complex
